Organism: Marinicauda pacifica. Proteins placed by automatic annotation (unreviewed entries).

Member: dTDP-4-dehydrorhamnose 3,5-epimerase (EC 5.1.3.13). Genes: rfbC (E5162_10490, A0A4S2H8C9)
  dTDP-4-dehydro-6-deoxy-alpha-D-glucose = dTDP-4-dehydro-beta-L-rhamnose [RHEA:16969]
Member: dTDP-4-dehydrorhamnose reductase (EC 1.1.1.133). Genes: rfbD (E5162_10480, A0A4S2H8C3)
  dTDP-beta-L-rhamnose + NADP(+) = dTDP-4-dehydro-beta-L-rhamnose + NADPH + H(+) [RHEA:21796]

Pathway: dTDP-L-rhamnose biosynthesis (carbohydrate biosynthesis) in Marinicauda pacifica.
